A KEGG organism pathway
Organism: Streptomyces avermitilis (Prokaryotes > Bacteria > Actinomycetota > Streptomyces)
Projected from a reference pathway through KEGG orthologs, so not all of it need apply to this organism.

Reaction sequence 1:
(1) L-Aspartate => Iminoaspartate. L-Aspartate + Oxygen <=> Iminoaspartate + Hydrogen peroxide (R00481, EC 1.4.3.16). Catalysed by L-aspartate oxidase: nadB (SAVERM_4688).
(2) Iminoaspartate => Quinolinate. Quinolinate + 2 H2O + Orthophosphate <=> Iminoaspartate + Glycerone phosphate (R04292, EC 2.5.1.72). Catalysed by quinolinate synthase: nadA (SAVERM_6041).
(3) Quinolinate => Nicotinate D-ribonucleotide. Nicotinate D-ribonucleotide + Diphosphate + CO2 <=> Quinolinate + 5-Phospho-alpha-D-ribose 1-diphosphate (R03348, EC 2.4.2.19). Catalysed by nicotinate-nucleotide pyrophosphorylase (carboxylating): nadC (SAVERM_4689).
(4) Nicotinate D-ribonucleotide <=> Deamino-NAD+. ATP + Nicotinate D-ribonucleotide <=> Diphosphate + Deamino-NAD+ (R03005, EC 2.7.7.18). Catalysed by nicotinate-nucleotide adenylyltransferase: nadD (SAVERM_5478).
(5) Deamino-NAD+ => NAD+. ATP + Deamino-NAD+ + L-Glutamine + H2O <=> AMP + Diphosphate + NAD+ + L-Glutamate (R00257, EC 6.3.5.1). Catalysed by NAD+ synthase (glutamine-hydrolysing): nadE (SAVERM_5948).

Further reactions:
* Maleic acid <=> Fumarate (R01087, EC 5.2.1.1). Catalysed by maleate isomerase: SAVERM_5234.
* Succinate semialdehyde => Succinate. Succinate semialdehyde + NAD+ + H2O <=> Succinate + NADH + H+ (R00713, EC 1.2.1.16). Catalysed by succinate-semialdehyde dehydrogenase / glutarate-semialdehyde dehydrogenase: gabD2 (SAVERM_7134), gabD3 (SAVERM_7159), gabD1 (SAVERM_5016).
* Succinate semialdehyde => Succinate. Succinate semialdehyde + NADP+ + H2O <=> Succinate + NADPH + H+ (R00714, EC 1.2.1.16, 1.2.1.79). Catalysed by succinate-semialdehyde dehydrogenase / glutarate-semialdehyde dehydrogenase: gabD2, gabD3, gabD1.
* Nicotinate D-ribonucleotide <=> Nicotinate. Nicotinate D-ribonucleotide + Diphosphate + ADP + Orthophosphate <=> Nicotinate + 5-Phospho-alpha-D-ribose 1-diphosphate + ATP + H2O + H+ (R01724, EC 6.3.4.21). Catalysed by nicotinate phosphoribosyltransferase: pncB (SAVERM_5158).
* Nicotinate D-ribonucleotide => Nicotinate D-ribonucleoside. Nicotinate D-ribonucleotide + H2O <=> Nicotinate D-ribonucleoside + Orthophosphate (R03346, EC 3.1.3.5). Catalysed by 5'-nucleotidase: ushA (SAVERM_4057); 5'-nucleotidase: nagD (SAVERM_5214).
* Nicotinate D-ribonucleoside <=> Nicotinate. Nicotinate D-ribonucleoside + Orthophosphate <=> Nicotinate + alpha-D-Ribose 1-phosphate + H+ (R02295, EC 2.4.2.1). Catalysed by purine-nucleoside phosphorylase: deoD (SAVERM_3342).
* Deamino-NAD+ => Nicotinate D-ribonucleotide. Deamino-NAD+ + H2O <=> AMP + Nicotinate D-ribonucleotide (R03004, EC 3.6.1.22). Catalysed by NAD+ diphosphatase: SAVERM_3074.
* Nicotinamide => Nicotinate. Nicotinamide + H2O <=> Nicotinate + Ammonia (R01268, EC 3.5.1.19). Catalysed by nicotinamidase/pyrazinamidase: pncA (SAVERM_5157).
* NAD+ => Nicotinamide D-ribonucleotide. NAD+ + H2O <=> AMP + Nicotinamide D-ribonucleotide (R00103, EC 3.6.1.22). Catalysed by NAD+ diphosphatase: SAVERM_3074.
* Nicotinamide D-ribonucleotide <=> NAD+. ATP + Nicotinamide D-ribonucleotide <=> Diphosphate + NAD+ (R00137, EC 2.7.7.18). Catalysed by nicotinate-nucleotide adenylyltransferase: nadD.
* NAD+ => NADP+. ATP + NAD+ <=> ADP + NADP+ (R00104, EC 2.7.1.23). Catalysed by NAD+ kinase: ppnK2 (SAVERM_6497), ppnK1 (SAVERM_1035).
* NAD+ <=> NADP+. NADPH + NAD+ + H+ <=> NADP+ + NADH + H+ (R13176, EC 7.1.1.1). Catalysed by proton-translocating NAD(P)+ transhydrogenase subunit alpha: pntA (SAVERM_404); proton-translocating NAD(P)+ transhydrogenase subunit beta: pntB (SAVERM_403).
* Nicotinamide D-ribonucleotide => Nicotinate D-ribonucleotide. Nicotinamide D-ribonucleotide + H2O <=> Nicotinate D-ribonucleotide + Ammonia (R02322, EC 3.5.1.42). Catalysed by nicotinamide-nucleotide amidase: cinA (SAVERM_2506).
* Nicotinamide D-ribonucleotide => Nicotinamide-beta-riboside. Nicotinamide D-ribonucleotide + H2O <=> Nicotinamide-beta-riboside + Orthophosphate (R02323, EC 3.1.3.5). Catalysed by 5'-nucleotidase: ushA; 5'-nucleotidase: nagD.
* Nicotinamide-beta-riboside <=> Nicotinamide. Nicotinamide-beta-riboside + Orthophosphate <=> Nicotinamide + alpha-D-Ribose 1-phosphate (R02294, EC 2.4.2.1). Catalysed by purine-nucleoside phosphorylase: deoD.

Compounds on the reference map, across all species:
NAD+; NADP+; Pyruvate; Succinate; L-Aspartate; Glycerone phosphate; Fumarate; Nicotinamide; Propanoate; Succinate semialdehyde; Nicotinate; 4-Aminobutanoate; Nicotinamide D-ribonucleotide; Nicotine; Deamino-NAD+; 2,3-Dimethylmaleate; 6-Hydroxynicotinate; (S)-6-Hydroxynicotine; 2,5-Dihydroxypyridine; Nicotinate D-ribonucleotide; 6-Hydroxypseudooxynicotine; Maleic acid; Maleamate; Methylitaconate; 1-Methylnicotinamide; 2-Methyleneglutarate; (R)-6-Hydroxynicotine; 2,6-Dihydroxypyridine; Nicotinamide-beta-riboside; 2,3,6-Trihydroxypyridine; (2R,3S)-2,3-Dimethylmalate; Quinolinate; 6-Oxo-1,4,5,6-tetrahydronicotinate; Nicotinurate; Iminoaspartate; Nicotinate D-ribonucleoside; N1-Methyl-2-pyridone-5-carboxamide; N1-Methyl-4-pyridone-5-carboxamide; 1-Methylpyrrolinium; 2,6-Dihydroxynicotinate; 2,6-Dihydroxypseudooxynicotine; 4-Methylaminobutyrate; 2,6-Dihydroxy-N-methylmyosmine; Blue pigment; 2-Formylglutarate; (R)-Nicotine; (S)-2-(Hydroxymethyl)glutarate; N-Formylmaleamic acid; 4-Oxo-1-(3-pyridyl)-1-butanone; 3-Succinoylpyridine; 6-Hydroxy-3-succinoylpyridine; Pseudooxynicotine; 3,3'-Bipyridine-2,2',5,5',6,6'-hexol; 5-(N-Methyl-4,5-dihydro-1H-pyrrol-2-yl)pyridin-2-ol; N-Methylmyosmine

The pathway described above: Nicotinate and nicotinamide metabolism - Streptomyces avermitilis
KEGG pathway sma00760
Class: Metabolism > Metabolism of cofactors and vitamins

Modules complete in this genome:
* NAD biosynthesis, aspartate => quinolinate => NAD (M00115)

Related pathways:
* Citrate cycle (TCA cycle); Alanine, aspartate and glutamate metabolism; Tryptophan metabolism; Pyruvate metabolism; C5-Branched dibasic acid metabolism
